One subsystem of EMBL GEMs Wenyingzhuangia fucanilytica CZ1127, a genome-scale metabolic model of Wenyingzhuangia fucanilytica CZ1127: 23 reactions and 21 genes.
The model file names no subsystems; reactions are grouped by the subsystem or pathway that their identifiers have in BiGG, VMH, KEGG or MetaCyc, so a group may be only a fragment of its pathway.

1. Aspartate carbamoyltransferase, EC 2.1.3.2
   L-Aspartate + Carbamoyl phosphate → N-Carbamoyl-L-aspartate + H+ + Phosphate  (cytosol)
   Genes: WP_068824242.1

2. Dihydroorotase, EC 3.5.2.3
   (S)-Dihydroorotate + H2O ⇌ N-Carbamoyl-L-aspartate + H+  (cytosol)
   Genes: WP_068824436.1 or WP_068824653.1

3. CTP synthase (glutamine), EC 6.3.4.2
   ATP + L-Glutamine + H2O + UTP → ADP + CTP + L-Glutamate + 2 H+ + Phosphate  (cytosol)
   Genes: WP_068824292.1

4. Dihydoorotic acid dehydrogenase (quinone8)
   (S)-Dihydroorotate + Ubiquinone-8 → Orotate + Ubiquinol-8  (cytosol)
   Genes: WP_068824315.1

5. Orotate phosphoribosyltransferase, EC 2.4.2.10
   Orotidine 5'-phosphate + Diphosphate ⇌ Orotate + 5-Phospho-alpha-D-ribose 1-diphosphate  (cytosol)
   Genes: WP_068824365.1

6. Glutamine phosphoribosyldiphosphate amidotransferase, EC 2.4.2.14
   L-Glutamine + H2O + 5-Phospho-alpha-D-ribose 1-diphosphate → L-Glutamate + Diphosphate + 5-Phospho-beta-D-ribosylamine  (cytosol)
   Genes: WP_068827682.1

7. Phosphoribosylglycinamide synthase, EC 6.3.4.13
   ATP + Glycine + 5-Phospho-beta-D-ribosylamine ⇌ ADP + N1-(5-Phospho-D-ribosyl)glycinamide + H+ + Phosphate  (cytosol)
   Genes: WP_068828195.1

8. Phosphoribosylglycinamide formyltransferase, EC 2.1.2.2
   10-Formyltetrahydrofolate + N1-(5-Phospho-D-ribosyl)glycinamide ⇌ N2-Formyl-N1-(5-phospho-D-ribosyl)glycinamide + H+ + 5,6,7,8-Tetrahydrofolate  (cytosol)
   Genes: WP_068828137.1

9. Phosphoribosylformylglycinamidine synthase, EC 6.3.5.3
   ATP + N2-Formyl-N1-(5-phospho-D-ribosyl)glycinamide + L-Glutamine + H2O → ADP + 2-(Formamido)-N1-(5-phospho-D-ribosyl)acetamidine + L-Glutamate + H+ + Phosphate  (cytosol)
   Genes: WP_068825994.1

10. Phosphoribosylaminoimidazole synthase, EC 6.3.3.1
   ATP + 2-(Formamido)-N1-(5-phospho-D-ribosyl)acetamidine → ADP + 5-amino-1-(5-phospho-D-ribosyl)imidazole + 2 H+ + Phosphate  (cytosol)
   Genes: WP_068826474.1 or WP_068828195.1

11. Phosphoribosylaminoimidazolecarboxamide formyltransferase, EC 2.1.2.3
   10-Formyltetrahydrofolate + 5-Amino-1-(5-Phospho-D-ribosyl)imidazole-4-carboxamide ⇌ 5-Formamido-1-(5-phospho-D-ribosyl)imidazole-4-carboxamide + 5,6,7,8-Tetrahydrofolate  (cytosol)
   Genes: WP_068824194.1

12. IMP cyclohydrolase, EC 3.5.4.10
   H2O + IMP ⇌ 5-Formamido-1-(5-phospho-D-ribosyl)imidazole-4-carboxamide  (cytosol)
   Genes: WP_068824194.1

13. Dihydroorotic acid (menaquinone-8)
   (S)-Dihydroorotate + Menaquinone 8 → Menaquinol 8 + Orotate  (cytosol)
   Genes: WP_068824315.1

14. Orotidine-5'-phosphate decarboxylase, EC 4.1.1.23
   H+ + Orotidine 5'-phosphate → CO2 + UMP  (cytosol)
   Genes: WP_068824188.1

15. Phosphoribosylaminoimidazolesuccinocarboxamide synthase, EC 6.3.2.6
   5-amino-1-(5-phospho-D-ribosyl)imidazole-4-carboxylate + L-Aspartate + ATP → (S)-2-[5-Amino-1-(5-phospho-D-ribosyl)imidazole-4-carboxamido]succinate + ADP + H+ + Phosphate  (cytosol)
   Genes: WP_068824007.1

16. Adenylosuccinate lyase, EC 4.3.2.2
   (S)-2-[5-Amino-1-(5-phospho-D-ribosyl)imidazole-4-carboxamido]succinate ⇌ 5-Amino-1-(5-Phospho-D-ribosyl)imidazole-4-carboxamide + Fumarate  (cytosol)
   Genes: WP_068824695.1

17. Adenylsuccinate lyase, EC 4.3.2.2
   N6-(1,2-Dicarboxyethyl)-AMP ⇌ AMP + Fumarate  (cytosol)
   Genes: WP_068824695.1

18. Adenylosuccinate synthase, EC 6.3.4.4
   L-Aspartate + GTP + IMP → N6-(1,2-Dicarboxyethyl)-AMP + GDP + 2 H+ + Phosphate  (cytosol)
   Genes: WP_068824325.1

19. Guanylate kinase  GMPdATP, EC 2.7.4.8
   DATP + GMP ⇌ DADP + GDP  (cytosol)
   Genes: WP_068827735.1

20. GMP reductase, EC 1.7.1.7
   GMP + 2 H+ + NADPH → IMP + NADP+ + Ammonium  (cytosol)
   Genes: WP_068827246.1

21. IMP dehydrogenase, EC 1.1.1.205
   H2O + IMP + NAD+ → H+ + NADH + Xanthosine 5'-phosphate  (cytosol)
   Genes: WP_068825675.1 or WP_068826869.1

22. GMP synthase, EC 6.3.5.2
   ATP + Ammonium + Xanthosine 5'-phosphate → AMP + GMP + 2 H+ + Diphosphate  (cytosol)
   Genes: WP_068824423.1

23. GMP synthase, EC 6.3.5.2
   ATP + L-Glutamine + H2O + Xanthosine 5'-phosphate → AMP + L-Glutamate + GMP + 2 H+ + Diphosphate  (cytosol)
   Genes: WP_068824423.1

Subsystem: Purine and Pyrimidine Biosynthesis